Organism: Streptantibioticus cattleyicolor NRRL 8057 DSM 46488, genome GCF_000237305.1 (Actinomycetota); 7 of 10 orthologous groups of one pathway present.

- AcoB, Pyruvate/2-oxoglutarate/acetoin dehydrogenase complex, dehydrogenase (E1) component, beta subunit (COG0022; EC 1.2.4.1): SCAT_RS06975 (WP_014151926.1, 333 aa), SCAT_RS22470 (WP_014143783.1, 324 aa), SCAT_RS22525 (WP_014143795.1, 342 aa), SCAT_RS29090 (WP_014145136.1, 335 aa)
  N(6)-[(R)-lipoyl]-L-lysyl-[protein] + pyruvate + H(+) = N(6)-[(R)-S(8)-acetyldihydrolipoyl]-L-lysyl-[protein] + CO2
- AceF, Pyruvate/2-oxoglutarate dehydrogenase complex, dihydrolipoamide acyltransferase (E2) component (COG0508; EC 2.3.1.12): SCAT_RS06980 (WP_014151927.1, 368 aa), SCAT_RS14235 (WP_014142062.1, 584 aa), SCAT_RS22465 (WP_014143782.1, 466 aa), SCAT_RS22520 (WP_014143794.1, 455 aa), SCAT_RS27660 (WP_014144837.1, 1285 aa), SCAT_RS29085 (WP_014145135.1, 403 aa)
  N(6)-[(R)-dihydrolipoyl]-L-lysyl-[protein] + acetyl-CoA = N(6)-[(R)-S(8)-acetyldihydrolipoyl]-L-lysyl-[protein] + CoA
- PorA, Pyruvate:ferredoxin oxidoreductase or related 2-oxoacid:ferredoxin oxidoreductase, alpha subunit (COG0674; EC 1.2.7.1): SCAT_RS24700 (WP_014144226.1, 648 aa)
  2 oxidized [2Fe-2S]-[ferredoxin] + pyruvate + CoA = 2 reduced [2Fe-2S]-[ferredoxin] + acetyl-CoA + CO2 + H(+)
- PorB, Pyruvate:ferredoxin oxidoreductase or related 2-oxoacid:ferredoxin oxidoreductase, beta subunit (COG1013; EC 1.2.7.1): SCAT_RS24695 (WP_014144225.1, 362 aa)
  2 oxidized [2Fe-2S]-[ferredoxin] + pyruvate + CoA = 2 reduced [2Fe-2S]-[ferredoxin] + acetyl-CoA + CO2 + H(+)
- PorG, Pyruvate:ferredoxin oxidoreductase or related 2-oxoacid:ferredoxin oxidoreductase, gamma subunit (COG1014; EC 1.2.7.1): SCAT_RS24700 (WP_014144226.1, 648 aa)
  2 oxidized [2Fe-2S]-[ferredoxin] + pyruvate + CoA = 2 reduced [2Fe-2S]-[ferredoxin] + acetyl-CoA + CO2 + H(+)
- AcoA, TPP-dependent pyruvate or acetoin dehydrogenase subunit alpha (COG1071; EC 1.2.4.1): SCAT_RS06970 (WP_014151925.1, 317 aa), SCAT_RS22475 (WP_014143784.1, 385 aa), SCAT_RS22530 (WP_014143796.1, 382 aa), SCAT_RS29095 (WP_014145137.1, 356 aa)
  N(6)-[(R)-lipoyl]-L-lysyl-[protein] + pyruvate + H(+) = N(6)-[(R)-S(8)-acetyldihydrolipoyl]-L-lysyl-[protein] + CO2
- AceE, Pyruvate dehydrogenase complex, dehydrogenase (E1) component (COG2609; EC 1.2.4.1): SCAT_RS15050 (WP_014142239.1, 910 aa)
  N(6)-[(R)-lipoyl]-L-lysyl-[protein] + pyruvate + H(+) = N(6)-[(R)-S(8)-acetyldihydrolipoyl]-L-lysyl-[protein] + CO2
Not found in this genome: PorD (COG1144), PflD (COG1882), PDC1 (COG3961)

Pathway or system: Pyruvate oxidation.
